AGORA2 Paenibacillus lactis 154: Respiration
Organism: Paenibacillus lactis 154
27 reactions and 53 genes.
Reactions are grouped by the subsystem they have in other AGORA2 strains.

1. ATP synthase (four protons for one ATP), EC 3.6.3.14
   ADP [cytoplasm] + 4 H+ [extracellular] + phosphate [cytoplasm] -> ATP [cytoplasm] + H2O [cytoplasm] + 3 H+ [cytoplasm]
   Genes: 743719.3.peg.1612 and 743719.3.peg.1613 and 743719.3.peg.1614 and 743719.3.peg.1615 and 743719.3.peg.1616 and 743719.3.peg.1617 and 743719.3.peg.1618 and 743719.3.peg.1619 and 743719.3.peg.3105

2. cytochrome oxidase bd (ubiquinol-8: 2 protons), EC 1.10.3.14
   2 H+ [cytoplasm] + 0.5 O2 [cytoplasm] + Ubiquinol-8 [cytoplasm] -> H2O [cytoplasm] + 2 H+ [extracellular] + Ubiquinone-8 [cytoplasm]
   Genes: 743719.3.1729_19.peg or 743719.3.1730_17.peg or 743719.3.4211_17.peg or 743719.3.4212_19.peg or 743719.3.4601_19.peg or 743719.3.4602_17.peg

3. menaquinol oxidase (7:2 protons), EC 1.10.3.12
   4 H+ [cytoplasm] + Menaquinol 7 [cytoplasm] + 0.5 O2 [cytoplasm] -> H2O [cytoplasm] + 4 H+ [extracellular] + Menaquinone 7 [cytoplasm]
   Genes: g.27495.CDS.3875 and g.27495.CDS.3109 and g.27495.CDS.3691 and g.27495.CDS.2978

4. Cytochrome-c reductase (menaquinol 7: 3 protons), EC 1.10.2.2
   2 Ferricytochrome c [cytoplasm] + H+ [cytoplasm] + Menaquinol 7 [cytoplasm] <-> 2 Ferrocytochrome C [cytoplasm] + 3 H+ [extracellular] + Menaquinone 7 [cytoplasm]
   Genes: g.27495.CDS.2260 and g.27495.CDS.2638 and g.27495.CDS.2130

5. cytochrome-c oxidase (2 protons), EC 1.9.3.1
   2 Ferrocytochrome C + 2 H+ + 0.5 O2 -> 2 Ferricytochrome c + H2O  (cytoplasm)
   Genes: g.27495.CDS.3462 or g.27495.CDS.3839 or g.27495.CDS.3203 or g.27495.CDS.3751

6. cytochrome-c oxidase (H+/e- = 2), EC 1.9.3.1
   2 Ferrocytochrome C [cytoplasm] + 6 H+ [cytoplasm] + 0.5 O2 [cytoplasm] -> 2 Ferricytochrome c [cytoplasm] + H2O [cytoplasm] + 4 H+ [extracellular]
   Genes: g.27495.CDS.3839 and g.27495.CDS.3751 and g.27495.CDS.3203 and g.27495.CDS.3462

7. FMNH2-dependent monooxygenase, EC 1.14.14.5
   Reduced FMN + Isethionic acid + O2 -> FMN + glycolaldehyde + H2O + H+ + Sulfite  (cytoplasm)
   Genes: g.27495.CDS.4863

8. FMNH2-dependent monooxygenase (methanesulfonate), EC 1.14.14.34, 1.14.14.5, 1.14.14.
   Reduced FMN + methanesulfonate + O2 -> formaldehyde + FMN + H2O + H+ + Sulfite  (cytoplasm)
   Genes: g.27495.CDS.4863

9. FMNH2-dependent monooxygenase (ethanesulfonate)
   ethanesulfonate + Reduced FMN + O2 -> Acetaldehyde + FMN + H2O + H+ + Sulfite  (cytoplasm)
   Genes: g.27495.CDS.4863

10. FMNH2-dependent monooxygenase (butanesulfonate), EC 1.14.14.5
   butanesulfonate + Reduced FMN + O2 -> Butanal + FMN + H2O + H+ + Sulfite  (cytoplasm)
   Genes: g.27495.CDS.4863

11. FMN-dependent monooxygenase (hexanesulfonate)
   Reduced FMN + hexanesulfonate + O2 -> FMN + H2O + H+ + hexanal + Sulfite  (cytoplasm)
   Genes: g.27495.CDS.4863

12. FMNH2-dependent monooxygenase (sulfoacetate)
   Reduced FMN + O2 + sulfoacetate -> FMN + glyoxylate + H2O + H+ + Sulfite  (cytoplasm)
   Genes: g.27495.CDS.4863

13. Fe2 NAD oxidoreductase
   2 Fe2+ + H+ + NAD+ <-> 2 Fe3+ + NADH  (cytoplasm)
   Genes: g.27495.CDS.3401 or g.27495.CDS.198

14. flavin reductase (NAD), EC 1.5.1.36, 1.5.1.41
   H+ + NADH + Riboflavin -> NAD+ + Reduced riboflavin  (cytoplasm)
   Genes: g.27495.CDS.1465 or g.27495.CDS.2159

15. hydrogenase (ubiquinone-8: 2 protons), EC 1.12.99.6
   Hydrogen [cytoplasm] + 2 H+ [cytoplasm] + Ubiquinone-8 [cytoplasm] -> 2 H+ [extracellular] + Ubiquinol-8 [cytoplasm]
   Genes: unknown gene and (g.27495.CDS.1433 or g.27495.CDS.4261 or g.27495.CDS.4416) and unknown genes

16. NADH dehydrogenase (ubiquinone-8 ), EC 1.6.5.3
   H+ + NADH + Ubiquinone-8 -> NAD+ + Ubiquinol-8  (cytoplasm)
   Genes: g.27495.CDS.5431 or g.27495.CDS.1388 or g.27495.CDS.5941 or g.27495.CDS.1162 or g.27495.CDS.5520

17. NADH dehydrogenase (ubiquinone-8 & 3.5 protons), EC 1.6.5.3
   4.5 H+ [cytoplasm] + NADH [cytoplasm] + Ubiquinone-8 [cytoplasm] -> 3.5 H+ [extracellular] + NAD+ [cytoplasm] + Ubiquinol-8 [cytoplasm]
   Genes: g.27495.CDS.3072

18. NADH dehydrogenase (demethylmenaquinone-8 & 2.8 protons), EC 1.6.5.3
   2-Demethylmenaquinone 8 [cytoplasm] + 3.8 H+ [cytoplasm] + NADH [cytoplasm] -> 2-Demethylmenaquinol 8 [cytoplasm] + 2.8 H+ [extracellular] + NAD+ [cytoplasm]
   Genes: g.27495.CDS.3072

19. NADH dehydrogenase (demethylmenaquinone-8 & 0 protons), EC 1.6.5.3
   2-Demethylmenaquinone 8 + H+ + NADH -> 2-Demethylmenaquinol 8 + NAD+  (cytoplasm)
   Genes: g.27495.CDS.1162 or g.27495.CDS.5941 or g.27495.CDS.5520 or g.27495.CDS.5431 or g.27495.CDS.1388

20. Nitrate reductase (Ubiquinol-8), EC 1.7.99.4
   2 H+ [cytoplasm] + Nitrate [cytoplasm] + Ubiquinol-8 [cytoplasm] -> H2O [cytoplasm] + 2 H+ [extracellular] + Nitrite [cytoplasm] + Ubiquinone-8 [cytoplasm]
   Genes: 743719.3.3193_3.peg or 743719.3.3194_4.peg or 743719.3.3195_2.peg or 743719.3.3196_1.peg

21. nitrite Reductase (NADH), EC 1.7.1.15
   5 H+ + 3 NADH + Nitrite -> 2 H2O + 3 NAD+ + Ammonium  (cytoplasm)
   Genes: 743719.3.1001_49.peg or 743719.3.1809_52.peg or 743719.3.1810_49.peg or 743719.3.6025_52.peg or 743719.3.6027_49.peg

22. Nitrite reductase (NADP), EC 1.7.1.4
   5 H+ + 3 NADPH + Nitrite -> 2 H2O + 3 NADP+ + Ammonium  (cytoplasm)
   Genes: 743719.3.1001_49.peg or 743719.3.1809_52.peg or 743719.3.1810_49.peg or 743719.3.6025_52.peg or 743719.3.6027_49.peg

23. Cytochrome oxidase, proton pump (Menaquinol), EC 1.10.3.12
   4 H+ [cytoplasm] + Menaquinol 8 [cytoplasm] + 0.5 O2 [cytoplasm] -> H2O [cytoplasm] + 4 H+ [extracellular] + Menaquinone 8 [cytoplasm]
   Genes: 743719.3.3276_8.peg or 743719.3.3277_7.peg or 743719.3.3278_6.peg or 743719.3.3279_5.peg

24. NADH dehydrogenase (menaquinone-8 & 0 protons), EC 1.6.5.3
   H+ + Menaquinone 8 + NADH -> Menaquinol 8 + NAD+  (cytoplasm)
   Genes: g.27495.CDS.5520 or g.27495.CDS.1162 or g.27495.CDS.5941 or g.27495.CDS.5431 or g.27495.CDS.1388

25. cytochrome oxidase bd (menaquinol-8: 2 protons), EC 1.10.3.12
   2 H+ [cytoplasm] + Menaquinol 8 [cytoplasm] + 0.5 O2 [cytoplasm] -> H2O [cytoplasm] + 2 H+ [extracellular] + Menaquinone 8 [cytoplasm]
   Genes: 743719.3.1729_19.peg or 743719.3.1730_17.peg or 743719.3.4211_17.peg or 743719.3.4212_19.peg or 743719.3.4601_19.peg or 743719.3.4602_17.peg

26. NADH dehydrogenase (menaquinone-8 & 2 protons), EC 1.6.5.3
   3 H+ [cytoplasm] + Menaquinone 8 [cytoplasm] + NADH [cytoplasm] -> 2 H+ [extracellular] + Menaquinol 8 [cytoplasm] + NAD+ [cytoplasm]
   Genes: g.27495.CDS.3072

27. Nitrate reductase (Menaquinol-8), EC 1.7.99.4
   2 H+ [cytoplasm] + Menaquinol 8 [cytoplasm] + Nitrate [cytoplasm] -> H2O [cytoplasm] + 2 H+ [extracellular] + Menaquinone 8 [cytoplasm] + Nitrite [cytoplasm]
   Genes: 743719.3.3193_3.peg or 743719.3.3194_4.peg or 743719.3.3195_2.peg or 743719.3.3196_1.peg